RNA polymerase in Candidatus Caldarchaeum subterraneum

Genome GCA_000270325.1 (Nitrososphaerota); 10 of 16 orthologous groups present.

- RpoA, DNA-directed RNA polymerase, alpha subunit/40 kD subunit (COG0202): CSUB_C0317 (BAJ50178.1, 215 aa)
- RpoB, DNA-directed RNA polymerase, beta subunit/140 kD subunit (COG0085): CSUB_C1096 (BAJ50948.1, 1117 aa)
- RpoC, DNA-directed RNA polymerase, beta' subunit/160 kD subunit (COG0086): CSUB_C1097 (BAJ50949.1, 1254 aa)
- RpoF, DNA-directed RNA polymerase, subunit F (COG1460): CSUB_C0183 (BAJ50044.1, 118 aa)
- RpoZ, DNA-directed RNA polymerase, subunit K/omega (COG1758): CSUB_C0136 (BAJ49999.1, 85 aa)
- RPB5, DNA-directed RNA polymerase, subunit H, RpoH/RPB5 (COG2012): CSUB_C1095 (BAJ50947.1, 76 aa)
- RPB7, DNA-directed RNA polymerase, subunit E'/Rpb7 (COG1095): CSUB_C0434 (BAJ50295.1, 187 aa)
- RPB9, DNA-directed RNA polymerase, subunit M/Transcription elongation factor TFIIS (COG1594): CSUB_C0417 (BAJ50278.1, 110 aa)
- RPB11, DNA-directed RNA polymerase, subunit L/RPAC2 (COG1761): CSUB_C0416 (BAJ50277.1, 92 aa)
- RPC10, DNA-directed RNA polymerase, subunit RPC12/RpoP, contains C4-type Zn-finger (COG1996): CSUB_C0788 (BAJ50646.1, 74 aa)
Not found in this genome: RpoD (COG0568), RpoE (COG1595), RpoE (COG3343), RpoEps (COG5503), RpoN (COG1508), FliA (COG1191)
